Organism: Vibrio ichthyoenteri ATCC 700023. Proteins placed by automatic annotation (unreviewed entries).

Sub-pathway: D-glyceraldehyde 3-phosphate and glycerone phosphate from D-glucose
Step 2 of 4: glucose-6-phosphate isomerase (EC 5.3.1.9). Genes: pgi (VII00023_20055, F9S877)
  alpha-D-glucose 6-phosphate = beta-D-fructose 6-phosphate [RHEA:11816]
Step 3 of 4: 6-phosphofructokinase (EC 2.7.1.11). Genes: pfkA (VII00023_15743, F9S8E0)
  beta-D-fructose 6-phosphate + ATP = beta-D-fructose 1,6-bisphosphate + ADP + H(+) [RHEA:16109]
Step 4 of 4: fructose-bisphosphate aldolase (EC 4.1.2.13). Genes: VII00023_13117 (F9S538)
  beta-D-fructose 1,6-bisphosphate = D-glyceraldehyde 3-phosphate + dihydroxyacetone phosphate [RHEA:14729]

Sub-pathway: D-glyceraldehyde 3-phosphate from glycerone phosphate
Step 1 of 1: triose-phosphate isomerase (EC 5.3.1.1). Genes: tpiA (VII00023_15783, F9S8E8)
  D-glyceraldehyde 3-phosphate = dihydroxyacetone phosphate [RHEA:18585]

Sub-pathway: pyruvate from D-glyceraldehyde 3-phosphate
Step 2 of 5: phosphoglycerate kinase (EC 2.7.2.3). Genes: pgk (VII00023_13122, F9S539)
  (2R)-3-phosphoglycerate + ATP = (2R)-3-phospho-glyceroyl phosphate + ADP [RHEA:14801]
Step 3 of 5: phosphoglycerate mutase (2,3-diphosphoglycerate-dependent) (EC 5.4.2.11); phosphoglycerate mutase (2,3-diphosphoglycerate-independent) (EC 5.4.2.12). Genes: gpmI (VII00023_15936, F9S1Y2)
  (2R)-2-phosphoglycerate = (2R)-3-phosphoglycerate [RHEA:15901]
Step 4 of 5: phosphopyruvate hydratase (EC 4.2.1.11). Genes: eno (VII00023_14740, F9RWI4)
  (2R)-2-phosphoglycerate = phosphoenolpyruvate + H2O [RHEA:10164]
Step 5 of 5: pyruvate kinase (EC 2.7.1.40). Genes: VII00023_10694 (F9S8W5)
  pyruvate + ATP = phosphoenolpyruvate + ADP + H(+) [RHEA:18157]

Pathway: glycolysis (carbohydrate degradation) in Vibrio ichthyoenteri ATCC 700023.
